Phytohormone action > brassinosteroid > perception and signal transduction > receptor complex
Anthoceros agrestis, MapMan bin assignment (PLAZA 5.0)

Identifier: 11.3.2.1
Parent bin: Phytohormone action > brassinosteroid > perception and signal transduction
Child terms with annotated genes: Phytohormone action > brassinosteroid > perception and signal transduction > receptor complex > receptor protein kinase (BRI/BRL) (1); Phytohormone action > brassinosteroid > perception and signal transduction > receptor complex > co-receptor protein kinase (BAK/SERK) (2)

Phytohormone action > brassinosteroid > perception and signal transduction > receptor complex > receptor protein kinase (BRI/BRL) (1):
AagrBONN_evm.TU.Sc2ySwM_228.3491

Phytohormone action > brassinosteroid > perception and signal transduction > receptor complex > co-receptor protein kinase (BAK/SERK) (2):
AagrBONN_evm.TU.Sc2ySwM_362.1631, AagrBONN_evm.TU.Sc2ySwM_344.5585
